EMBL GEMs Bacillus cellulosilyticus DSM 2522: Fatty acid activation
Organism: Bacillus cellulosilyticus DSM 2522
3 reactions and 1 gene.
The model file names no subsystems; reactions are grouped by the subsystem or pathway that their identifiers have in BiGG, VMH, KEGG or MetaCyc, so a group may be only a fragment of its pathway.

1. Fatty acid  CoA ligase  hexadecanoate, EC 6.2.1.3
   ATP + Coenzyme A + Hexadecanoate (n-C16:0) → AMP + Palmitoyl-CoA (n-C16:0CoA) + Diphosphate  (cytosol)
   Genes: WP_013489740.1

2. Fatty acid  CoA ligase  hexadecenoate
   ATP + Coenzyme A + Hexadecenoate (n-C16:1) → AMP + Hexadecenoyl-CoA (n-C16:1CoA) + Diphosphate  (cytosol)
   Genes: WP_013489740.1

3. Fatty acid  CoA ligase  octadecenoate
   ATP + Coenzyme A + Octadecenoate (n-C18:1) → AMP + Octadecenoyl-CoA (n-C18:1CoA) + Diphosphate  (cytosol)
   Genes: WP_013489740.1